Pathway: Alanine, aspartate and glutamate metabolism - Dreissena polymorpha (zebra mussel)
KEGG pathway dpol00250
Organism: Dreissena polymorpha (zebra mussel) (Eukaryotes > Animals > other Protostomes > Mollusks)
Projected from a reference pathway through KEGG orthologs, so not all of it need apply to this organism.
Class: Metabolism > Amino acid metabolism

GABA (gamma-Aminobutyrate) shunt (module M00027, complete in this genome):
1. L-Glutamate => 4-Aminobutanoate. L-Glutamate <=> 4-Aminobutanoate + CO2 (R00261, EC 4.1.1.15). Catalysed by glutamate decarboxylase: 127859331, 127859709.
2. 4-Aminobutanoate <=> Succinate semialdehyde. 4-Aminobutanoate + 2-Oxoglutarate <=> Succinate semialdehyde + L-Glutamate (R01648, EC 2.6.1.19). Catalysed by 4-aminobutyrate aminotransferase / (S)-3-amino-2-methylpropionate transaminase: 127868123, 127869914, 127870439.
3. Succinate semialdehyde => Succinate. Succinate semialdehyde + NAD+ + H2O <=> Succinate + NADH + H+ (R00713, EC 1.2.1.24). Catalysed by succinate-semialdehyde dehydrogenase: 127831563, 127877343.

Further reactions:
  L-Glutamate <=> Ammonia + 2-Oxoglutarate. L-Glutamate + NAD+ + H2O <=> 2-Oxoglutarate + Ammonia + NADH + H+ (R00243, EC 1.4.1.3). Catalysed by glutamate dehydrogenase (NAD(P)+): 127865927.
  L-Glutamine + 2-Oxoglutarate => L-Glutamate. 2 L-Glutamate + NAD+ <=> L-Glutamine + 2-Oxoglutarate + NADH + H+ (R00093, EC 1.4.1.14). Catalysed by glutamate synthase (NADH): 127852221.
  L-Glutamate <=> Ammonia + 2-Oxoglutarate. L-Glutamate + NADP+ + H2O <=> 2-Oxoglutarate + Ammonia + NADPH + H+ (R00248, EC 1.4.1.3). Catalysed by glutamate dehydrogenase (NAD(P)+): 127865927.
  L-Glutamate => L-Glutamine. ATP + L-Glutamate + Ammonia <=> ADP + Orthophosphate + L-Glutamine (R00253, EC 6.3.1.2). Catalysed by glutamine synthetase: 127847209, 127836942, 127837490.
  L-Glutamine => Ammonia + L-Glutamate. L-Glutamine + H2O <=> L-Glutamate + Ammonia (R00256, EC 3.5.1.2, 6.3.5.5). Catalysed by glutaminase: 127847701; carbamoyl-phosphate synthase / aspartate carbamoyltransferase / dihydroorotase: 127869210.
  L-Glutamine => Carbamoyl phosphate. 2 ATP + L-Glutamine + HCO3- + H2O <=> 2 ADP + Orthophosphate + L-Glutamate + Carbamoyl phosphate (R00575, EC 6.3.5.5). Catalysed by carbamoyl-phosphate synthase / aspartate carbamoyltransferase / dihydroorotase: 127869210.
  2-Oxoglutaramate => 2-Oxoglutarate. 2-Oxoglutaramate + H2O <=> 2-Oxoglutarate + Ammonia (R00269, EC 3.5.1.3). Catalysed by omega-amidase: 127853117, 127841995, 127862136.
  L-Glutamine => D-Glucosamine 6-phosphate. L-Glutamine + D-Fructose 6-phosphate <=> L-Glutamate + D-Glucosamine 6-phosphate (R00768, EC 2.6.1.16). Catalysed by glutamine---fructose-6-phosphate transaminase (isomerizing): 127867379.
  L-Glutamine => 5-Phosphoribosylamine. 5-Phosphoribosylamine + Diphosphate + L-Glutamate <=> L-Glutamine + 5-Phospho-alpha-D-ribose 1-diphosphate + H2O (R01072, EC 2.4.2.14). Catalysed by amidophosphoribosyltransferase: 127878001.
  (S)-1-Pyrroline-5-carboxylate <=> L-Glutamate. (S)-1-Pyrroline-5-carboxylate + NAD+ + 2 H2O <=> L-Glutamate + NADH + H+ (R00707, EC 1.2.1.88). Catalysed by 1-pyrroline-5-carboxylate dehydrogenase: 127863806, 127882365.
  (S)-1-Pyrroline-5-carboxylate <=> L-Glutamate. (S)-1-Pyrroline-5-carboxylate + NADP+ + 2 H2O <=> L-Glutamate + NADPH + H+ (R00708, EC 1.2.1.88). Catalysed by 1-pyrroline-5-carboxylate dehydrogenase: 127863806, 127882365.
  L-Alanine <=> Pyruvate. L-Alanine + 2-Oxoglutarate <=> Pyruvate + L-Glutamate (R00258, EC 2.6.1.2). Catalysed by alanine transaminase: 127865013, 127874377.
  L-Alanine => Pyruvate. L-Alanine + Glyoxylate <=> Pyruvate + Glycine (R00369, EC 2.6.1.44). Catalysed by alanine-glyoxylate transaminase / (R)-3-amino-2-methylpropionate-pyruvate transaminase: 127845506; alanine-glyoxylate transaminase / serine-glyoxylate transaminase / serine-pyruvate transaminase: 127832441.
  2-Oxosuccinamate => Oxaloacetate. 2-Oxosuccinamate + H2O <=> Oxaloacetate + Ammonia (R00348, EC 3.5.1.3). Catalysed by omega-amidase: 127853117, 127841995, 127862136.
  L-Aspartate <=> Oxaloacetate. L-Aspartate + 2-Oxoglutarate <=> Oxaloacetate + L-Glutamate (R00355, EC 2.6.1.1). Catalysed by aspartate aminotransferase, cytoplasmic: 127841788, 127841790; aspartate aminotransferase, mitochondrial: 127845159.
  L-Aspartate => Oxaloacetate. L-Aspartate + H2O + Oxygen <=> Oxaloacetate + Ammonia + Hydrogen peroxide (R00357, EC 1.4.3.2). Catalysed by L-amino-acid oxidase: 127869074, 127870092, 127841634.
  D-Aspartate => Oxaloacetate. D-Aspartate + H2O + Oxygen <=> Oxaloacetate + Ammonia + Hydrogen peroxide (R00359, EC 1.4.3.1). Catalysed by D-aspartate oxidase: 127844478, 127845141, 127874462.
  L-Asparagine => L-Aspartate. L-Asparagine + H2O <=> L-Aspartate + Ammonia (R00485, EC 3.5.1.1). Catalysed by L-asparaginase / beta-aspartyl-peptidase: 127872436, 127875462.
  L-Aspartate <=> L-Asparagine. ATP + L-Aspartate + L-Glutamine + H2O <=> AMP + Diphosphate + L-Asparagine + L-Glutamate (R00578, EC 6.3.5.4). Catalysed by asparagine synthase (glutamine-hydrolysing): 127852652.
  L-Aspartate => N6-(1,2-Dicarboxyethyl)-AMP. GTP + IMP + L-Aspartate <=> GDP + Orthophosphate + N6-(1,2-Dicarboxyethyl)-AMP (R01135, EC 6.3.4.4). Catalysed by adenylosuccinate synthase: 127871713, 127872640.
  N6-(1,2-Dicarboxyethyl)-AMP => Fumarate. N6-(1,2-Dicarboxyethyl)-AMP <=> Fumarate + AMP (R01083, EC 4.3.2.2). Catalysed by adenylosuccinate lyase: 127866402.
  L-Aspartate => N-Carbamoyl-L-aspartate. Carbamoyl phosphate + L-Aspartate <=> Orthophosphate + N-Carbamoyl-L-aspartate (R01397, EC 2.1.3.2). Catalysed by carbamoyl-phosphate synthase / aspartate carbamoyltransferase / dihydroorotase: 127869210.
  L-Aspartate => N-(L-Arginino)succinate. ATP + L-Citrulline + L-Aspartate <=> AMP + Diphosphate + N-(L-Arginino)succinate (R01954, EC 6.3.4.5). Catalysed by argininosuccinate synthase: 127838660.
  N-(L-Arginino)succinate => Fumarate. N-(L-Arginino)succinate <=> Fumarate + L-Arginine (R01086, EC 4.3.2.1). Catalysed by argininosuccinate lyase: 127853484.

Compounds on the reference map, across all species:
Ammonia; Pyruvate; L-Glutamate; 2-Oxoglutarate; Oxaloacetate; L-Alanine; Succinate; L-Aspartate; L-Glutamine; Fumarate; L-Asparagine; Citrate; Carbamoyl phosphate; Succinate semialdehyde; 4-Aminobutanoate; D-Glucosamine 6-phosphate; D-Aspartate; N-Carbamoyl-L-aspartate; 2-Oxoglutaramate; N-Acetyl-L-aspartate; 2-Oxosuccinamate; 5-Phosphoribosylamine; N-(L-Arginino)succinate; N6-(1,2-Dicarboxyethyl)-AMP; (S)-1-Pyrroline-5-carboxylate; N-Acetylaspartylglutamate; beta-Citryl-L-glutamate; N-Acetylaspartylglutamylglutamate

Modules complete in this genome:
  GABA (gamma-Aminobutyrate) shunt (M00027)

Related pathways:
  Glycolysis / Gluconeogenesis; Citrate cycle (TCA cycle); Arginine biosynthesis; Purine metabolism; Pyrimidine metabolism; Glycine, serine and threonine metabolism; Lysine biosynthesis; Arginine and proline metabolism; Histidine metabolism; beta-Alanine metabolism; D-Amino acid metabolism; Glutathione metabolism; Amino sugar and nucleotide sugar metabolism; Pyruvate metabolism; Glyoxylate and dicarboxylate metabolism; Butanoate metabolism; Nicotinate and nicotinamide metabolism; Pantothenate and CoA biosynthesis; Porphyrin metabolism; Nitrogen metabolism
